MapMan bin: Protein homeostasis > autophagy > phagophore expansion > ATG12-ATG5-ATG16 conjugation system > ATG12-conjugation E2 protein (ATG10)
Species: Phyllostachys edulis
Database: MapMan bin assignment (PLAZA 5.0)
Identifier: 19.3.3.3.4
Parent bin: Protein homeostasis > autophagy > phagophore expansion > ATG12-ATG5-ATG16 conjugation system

Genes assigned to this bin (2):
- PH02Gene06672
- PH02Gene24437
